Methylglyoxal degradation in Pseudocercospora fijiensis CIRAD86

Class: Secondary metabolite metabolism. Proteins placed by automatic annotation (unreviewed entries).

Sub-pathway: (R)-lactate from methylglyoxal
Step 1 of 2: lactoylglutathione lyase (EC 4.4.1.5). Genes: MYCFIDRAFT_85942 (N1QAN2)
  (R)-S-lactoylglutathione = methylglyoxal + glutathione [RHEA:19069]
Step 2 of 2: hydroxyacylglutathione hydrolase (EC 3.1.2.6). Genes: MYCFIDRAFT_59761 (M3B8E9)
  an S-(2-hydroxyacyl)glutathione + H2O = a 2-hydroxy carboxylate + glutathione + H(+) [RHEA:21864]
